(R)-pantothenate biosynthesis in Chryseobacterium indologenes

Class: Cofactor biosynthesis. Proteins placed by automatic annotation (unreviewed entries).

Sub-pathway: (R)-pantoate from 3-methyl-2-oxobutanoate
Step 1 of 2: 3-methyl-2-oxobutanoate hydroxymethyltransferase (EC 2.1.2.11). Genes: panB (AOB46_09560, A0A0N0IWG9)
  (6R)-5,10-methylene-5,6,7,8-tetrahydrofolate + 3-methyl-2-oxobutanoate + H2O = 2-dehydropantoate + (6S)-5,6,7,8-tetrahydrofolate [RHEA:11824]
Step 2 of 2: 2-dehydropantoate 2-reductase (EC 1.1.1.169). Genes: AOB46_21075 (A0A0N0IU15)
  (R)-pantoate + NADP(+) = 2-dehydropantoate + NADPH + H(+) [RHEA:16233]

Sub-pathway: beta-alanine from L-aspartate
Step 1 of 1: aspartate 1-decarboxylase (EC 4.1.1.11). Genes: panD (AOB46_20375, A0A0N0IU71)
  L-aspartate + H(+) = beta-alanine + CO2 [RHEA:19497]

Sub-pathway: (R)-pantothenate from (R)-pantoate and beta-alanine
Step 1 of 1: pantoate--beta-alanine ligase (AMP-forming) (EC 6.3.2.1). Genes: panC (AOB46_15465, A0A0N0IV20)
  (R)-pantoate + beta-alanine + ATP = (R)-pantothenate + AMP + diphosphate + H(+) [RHEA:10912]
